CDP-diacylglycerol biosynthesis in Pasteurella multocida subsp. multocida str. Pm70

Class: Phospholipid metabolism. Proteins placed by automatic annotation (unreviewed entries).

Sub-pathway: CDP-diacylglycerol from sn-glycerol 3-phosphate
Step 2 of 3: 1-acylglycerol-3-phosphate O-acyltransferase (EC 2.3.1.51). Genes: plsC (PM0103, Q9CPE2)
  a 1-acyl-sn-glycero-3-phosphate + an acyl-CoA = a 1,2-diacyl-sn-glycero-3-phosphate + CoA [RHEA:19709]
Step 3 of 3: phosphatidate cytidylyltransferase (EC 2.7.7.41). Genes: PM2002 (Q9CJK3), cdsA (PM1990, Q9CJL3)
  a 1,2-diacyl-sn-glycero-3-phosphate + CTP + H(+) = a CDP-1,2-diacyl-sn-glycerol + diphosphate [RHEA:16229]
